Organism: Probosciger aterrimus. Proteins placed by automatic annotation (unreviewed entries).

Member: succinate-semialdehyde dehydrogenase (NAD(+)) (EC 1.2.1.24); succinate-semialdehyde dehydrogenase [NAD(P)(+)] (EC 1.2.1.16). Genes: Aldh5a1 (PROATE_R01041, A0A7K5FHT4)
  succinate semialdehyde + NAD(+) + H2O = succinate + NADH + 2 H(+) [RHEA:13217]

Pathway: 4-aminobutanoate degradation (amino-acid degradation) in Probosciger aterrimus.
